Organism: Cajanus cajan

Inferred computationally, by protein orthology, from the curated rice pathway; names of forms and residue numbers follow that pathway's proteins.

Steps in order:

1. Proline dehydrogenase
Reaction: FAD + L-Pro → FADH2 + 1PYR-5COOH
Location: mitochondrial matrix
Catalyst: Homologues of Proline dehydrogenase, proline dehydrogenase activity (EC 1.5.5.2)
Where:
  L-Pro = L-proline zwitterion
  1PYR-5COOH = (S)-1-pyrroline-5-carboxylate
  Homologues of Proline dehydrogenase = any of C.cajan_20139, C.cajan_35236
Leads to: step 2

2. 1-pyrroline-5-carboxylate dehydrogenase
Reaction: H2O + 1PYR-5COOH [mitochondrial matrix] + NAD+ [mitochondrial matrix] → NADH [mitochondrial matrix] + L-Glu [mitochondrial matrix]
Catalyst: Aldehyde dehydrogenase [mitochondrial matrix], L-glutamate gamma-semialdehyde dehydrogenase (NAD+) activity (EC 1.2.1.88)
Where:
  L-Glu = L-glutamate(1-)
  Aldehyde dehydrogenase = any of C.cajan_33674, Homologues of Aldehyde dehydrogenase, C.cajan_14057
  Homologues of Aldehyde dehydrogenase = any of C.cajan_44156, C.cajan_44155, C.cajan_02469

Participating genes (7): C.cajan_02469, C.cajan_14057, C.cajan_20139, C.cajan_33674, C.cajan_35236, C.cajan_44155, C.cajan_44156

Pathway: Proline degradation
Plant Reactome R-CCA-1119337; GO: L-proline catabolic process (GO:0006562)

Part of: Amino acid catabolism